One subsystem of AGORA2 Lactobacillus suebicus DSM 5007 KCTC 3549, a genome-scale metabolic model of Lactobacillus suebicus DSM 5007 KCTC 3549, version 2.01: 9 reactions and 8 genes.
Reactions are grouped by the subsystem they have in other AGORA2 strains.

- D-Erythrose 4-phosphate + H2O + Phosphoenolpyruvate → 2-Dehydro-3-deoxy-D-arabino-heptonate 7-phosphate + phosphate in the cytoplasm. 3-deoxy-D-arabino-heptulosonate 7-phosphate synthetase (EC 4.1.2.15), encoded by unknown gene and GSK_RS02685 and unknown gene.
- 2-Dehydro-3-deoxy-D-arabino-heptonate 7-phosphate → 3-Dehydroquinate + phosphate in the cytoplasm. 3-dehydroquinate synthase (EC 4.2.3.4), encoded by GSK_RS02690.
- 3-Dehydroquinate → 3-Dehydroshikimate + H2O in the cytoplasm. 3-dehydroquinate dehydratase, irreversible (EC 4.2.1.10), encoded by GSK_RS02665.
- 3-Dehydroshikimate + H+ + NADPH ⇌ NADP+ + Shikimate in the cytoplasm. shikimate dehydrogenase (EC 1.1.1.25), encoded by GSK_RS02680.
- ATP + Shikimate → ADP + H+ + Shikimate 5-phosphate in the cytoplasm. shikimate kinase (EC 2.7.1.71), encoded by GSK_RS02710.
- Phosphoenolpyruvate + Shikimate 5-phosphate ⇌ 5-O-(1-Carboxyvinyl)-3-phosphoshikimate + phosphate in the cytoplasm. 3-phosphoshikimate 1-carboxyvinyltransferase (EC 2.5.1.19), encoded by GSK_RS02700.
- 5-O-(1-Carboxyvinyl)-3-phosphoshikimate → chorismate + phosphate in the cytoplasm. chorismate synthase (EC 4.2.3.5), encoded by GSK_RS02695.
- chorismate → Prephenate in the cytoplasm. chorismate mutase (EC 5.4.99.5), no gene assigned.
- 2-Oxoglutarate + L-phenylalanine ⇌ L-glutamate + keto-phenylpyruvate in the cytoplasm. Phenylalanine Transaminase (EC 2.6.1.1, 2.6.1.42, 2.6.1.5, 2.6.1.57, 2.6.1.58, 2.6.1.9), encoded by GSK_RS02050 and unknown gene.

Subsystem: Phenylalanine metabolism